One subsystem of Gut microbiome atlas model msp_1435, a genome-scale metabolic model of unclassified Clostridiales 2 (metagenomic species pangenome msp_1435): 3 reactions.
The model file names no subsystems; reactions are grouped by the subsystem or pathway that their identifiers have in BiGG, VMH, KEGG or MetaCyc, so a group may be only a fragment of its pathway.

- L-Glutamate ⇌ D-Glutamate in the cytosol. L-Glutamate racemase (EC 5.1.1.3), no gene assigned.
- ATP + D-Glutamate + UDP-N-acetylmuramoyl-L-alanine → ADP + Phosphate + H+ + UDP-N-acetylmuramoyl-L-alanyl-D-glutamate in the cytosol. UDP-N-acetylmuramoyl-L-alanine:D-glutamate ligase(ADP-forming) (EC 6.3.2.9), no gene assigned.
- ATP + L-Alanine + UDP-MurNAc → ADP + Phosphate + H+ + UDP-N-acetylmuramoyl-L-alanine in the cytosol. UDP-N-acetylmuramate:L-alanine ligase (ADP-forming) (EC 6.3.2.8), no gene assigned.

Subsystem: D-Glutamine and D-glutamate metabolism